Trehalose biosynthesis in Alkanindiges hydrocarboniclasticus

Class: Glycan biosynthesis. Proteins placed by automatic annotation (unreviewed entries).

Member: trehalose-phosphatase (EC 3.1.3.12). Genes: BKE30_00745 (A0A1S8CZA9)
  alpha,alpha-trehalose 6-phosphate + H2O = alpha,alpha-trehalose + phosphate [RHEA:23420]
